L-histidine biosynthesis in Acinetobacter gerneri DSM 14967 = CIP 107464 = MTCC 9824

Class: Amino-acid biosynthesis. Proteins placed by automatic annotation (unreviewed entries).

Sub-pathway: L-histidine from 5-phospho-alpha-D-ribose 1-diphosphate
Step 1 of 9: ATP phosphoribosyltransferase (EC 2.4.2.17). Genes: hisG (F960_01981, N8Y9Z9)
  1-(5-phospho-beta-D-ribosyl)-ATP + diphosphate = 5-phospho-alpha-D-ribose 1-diphosphate + ATP [RHEA:18473]
Step 3 of 9: phosphoribosyl-AMP cyclohydrolase (EC 3.5.4.19); phosphoribosyl-ATP diphosphatase (EC 3.6.1.31). Genes: hisI (F960_04054, N8ZDC2)
  1-(5-phospho-beta-D-ribosyl)-5'-AMP + H2O = 1-(5-phospho-beta-D-ribosyl)-5-[(5-phospho-beta-D-ribosylamino)methylideneamino]imidazole-4-carboxamide [RHEA:20049]
  1-(5-phospho-beta-D-ribosyl)-ATP + H2O = 1-(5-phospho-beta-D-ribosyl)-5'-AMP + diphosphate + H(+) [RHEA:22828]
Step 4 of 9: 1-(5-phosphoribosyl)-5-[(5-phosphoribosylamino)methylideneamino]imidazole-4-carboxamide isomerase (EC 5.3.1.16). Genes: hisA (F960_04126, N8Y4S6)
  1-(5-phospho-beta-D-ribosyl)-5-[(5-phospho-beta-D-ribosylamino)methylideneamino]imidazole-4-carboxamide = 5-[(5-phospho-1-deoxy-D-ribulos-1-ylimino)methylamino]-1-(5-phospho-beta-D-ribosyl)imidazole-4-carboxamide [RHEA:15469]
Step 5 of 9: imidazole glycerol-phosphate synthase (EC 4.3.2.10). Genes: hisF (F960_04134, N8ZJR9)
  5-[(5-phospho-1-deoxy-D-ribulos-1-ylimino)methylamino]-1-(5-phospho-beta-D-ribosyl)imidazole-4-carboxamide + L-glutamine = D-erythro-1-(imidazol-4-yl)glycerol 3-phosphate + 5-amino-1-(5-phospho-beta-D-ribosyl)imidazole-4-carboxamide + L-glutamate + H(+) [RHEA:24793]
Step 5 of 9: imidazole glycerol-phosphate synthase (EC 4.3.2.10); glutaminase (EC 3.5.1.2). Genes: hisH (F960_04123, N8ZDH8)
  5-[(5-phospho-1-deoxy-D-ribulos-1-ylimino)methylamino]-1-(5-phospho-beta-D-ribosyl)imidazole-4-carboxamide + L-glutamine = D-erythro-1-(imidazol-4-yl)glycerol 3-phosphate + 5-amino-1-(5-phospho-beta-D-ribosyl)imidazole-4-carboxamide + L-glutamate + H(+) [RHEA:24793]
  L-glutamine + H2O = L-glutamate + NH4(+) [RHEA:15889]
Step 6 of 9: imidazoleglycerol-phosphate dehydratase (EC 4.2.1.19). Genes: hisB (F960_04122, N8ZJ40)
  D-erythro-1-(imidazol-4-yl)glycerol 3-phosphate = 3-(imidazol-4-yl)-2-oxopropyl phosphate + H2O [RHEA:11040]
Step 7 of 9: histidinol-phosphate transaminase (EC 2.6.1.9). Genes: hisC (F960_01983, N8ZIN7)
  L-histidinol phosphate + 2-oxoglutarate = 3-(imidazol-4-yl)-2-oxopropyl phosphate + L-glutamate [RHEA:23744]
Step 9 of 9: histidinol dehydrogenase (EC 1.1.1.23). Genes: hisD (F960_01982, N8ZPE2)
  L-histidinol + 2 NAD(+) + H2O = L-histidine + 2 NADH + 3 H(+) [RHEA:20641]

Not placed at a step:
Other members. Genes: hisZ (F960_03170, N8ZLL2)
